# Lipid metabolism > glycerolipid biosynthesis > phosphatidylglycerol > CDP-diacylglycerol synthase

Organism: Daucus carota
Source: MapMan bin assignment (PLAZA 5.0)

Genes assigned to this bin (4):
DCAR_004881 DCAR_015887 DCAR_022588 DCAR_027847

Identifier: 5.2.7.1
Parent bin: Lipid metabolism > glycerolipid biosynthesis > phosphatidylglycerol
